Protein pupylation in Sediminivirga luteola

Class: Protein modification. Proteins placed by automatic annotation (unreviewed entries).

Other members. Genes: pafA (GCM10011333_09700, A0A8J2TWS5)
